# RNA processing > pre-mRNA splicing > U2-type-intron-specific major spliceosome > U1 small nuclear ribonucleoprotein particle (snRNP) > accessory protein activities > pre-mRNA splicing factor (RBM25)

Organism: Sequoiadendron giganteum
Source: MapMan bin assignment (PLAZA 5.0)

Genes assigned to this bin (1):
- SEGI_30430

Identifier: 16.2.1.1.5.1
Parent bin: RNA processing > pre-mRNA splicing > U2-type-intron-specific major spliceosome > U1 small nuclear ribonucleoprotein particle (snRNP) > accessory protein activities
